Organism: Limnohabitans planktonicus II-D5. Proteins placed by automatic annotation (unreviewed entries).

Sub-pathway: D-fructose 6-phosphate from N-acetylneuraminate
Step 5 of 5: glucosamine-6-phosphate deaminase (EC 3.5.99.6). Genes: nagB (H663_003840, A0A2T7UHP6)
  alpha-D-glucosamine 6-phosphate + H2O = beta-D-fructose 6-phosphate + NH4(+) [RHEA:12172]

Pathway: N-acetylneuraminate degradation (amino-sugar metabolism) in Limnohabitans planktonicus II-D5.
